microRNA family: miR-125-5p (seed CCCUGAG)
Species: Gallus gallus
Database: TargetScanHuman 8.0
Description: Members: gga-miR-125b-5p UCCCUGAGACCCUAACUUGUGA
Method: default predictions from seed matches in 3' UTRs; a lower score predicts stronger repression; sites lie in this species' sequence aligned to the human 3' UTR, and genes are matched by the human symbol

Cumulative weighted context++ score -0.4 or lower (36):
- ZSWIM6 (zinc finger SWIM-type containing 6)
- SEL1L (SEL1L ERAD E3 ligase adaptor subunit)
- SMG1 (SMG1, nonsense mediated mRNA decay associated PI3K related kinase)
- FBXO45 (F-box protein 45)
- NIPA1 (non imprinted in Prader-Willi/Angelman syndrome 1)
- LIN28A (lin-28 homolog A)
- RYBP (RING1 and YY1 binding protein)
- SEMA4D (semaphorin 4D)
- MIGA1 (mitoguardin 1)
- EVA1A (eva-1 homolog A, regulator of programmed cell death)
- RHOQ (ras homolog family member Q)
- PRDM1 (PR/SET domain 1)
- PRSS35 (protease, serine 35)
- ELOVL6 (ELOVL fatty acid elongase 6)
- CCNJ (cyclin J)
- LHX9 (LIM homeobox 9)
- RP11-766F14.2
- TRIM71 (tripartite motif containing 71)
- GRB10 (growth factor receptor bound protein 10)
- LBH (LBH regulator of WNT signaling pathway)
- ZFYVE1 (zinc finger FYVE-type containing 1)
- LCOR (ligand dependent nuclear receptor corepressor)
- OSBPL9 (oxysterol binding protein like 9)
- ENPP1 (ectonucleotide pyrophosphatase/phosphodiesterase 1)
- ARID3B (AT-rich interaction domain 3B)
- SLITRK6 (SLIT and NTRK like family member 6)
- RAPGEF5 (Rap guanine nucleotide exchange factor 5)
- LIN28B (lin-28 homolog B)
- KCNS3 (potassium voltage-gated channel modifier subfamily S member 3)
- SLC39A9 (solute carrier family 39 member 9)
- ITGA8 (integrin subunit alpha 8)
- KLF13 (Kruppel like factor 13)
- PPP4R3A (protein phosphatase 4 regulatory subunit 3A)
- CCDC71L (coiled-coil domain containing 71-like)
- DENND6A (DENN domain containing 6A)
- MYT1 (myelin transcription factor 1)

Score from -0.4 to -0.2 (72):
SCRT2, TENT5A, ENTPD4, RASGRF1, PAFAH1B1, DKFZP779J2370, TMEM161B, RASSF3, ATXN1, FGF14, TMCC2, GOPC, UBN1, SLC16A6, PHF20, TET2, ITGA9, LGI2, RBM24, RORB, MTUS1, TSPAN12, MTF1, RAB8B, PLEKHA8,
RREB1, FGFR2, YES1, GALNT7, CSNK2A1, NHSL3, SUN1, KCNH7, SH3BP4, ASXL3, CCNJL, GPC6, TMTC2, WDR1, PPP2R5C, RASGRF2, YWHAG, FAM222B, RASA2, UBASH3B, TRIB2, GREB1L, QSOX2, MAMDC2, RORA,
NRXN1, ATP13A3, MEGF9, JADE2, ETV3, CBFB, SLC23A2, ECE1, PI4K2B, SLC4A10, TDG, DAAM1, SULT4A1, MEIS2, SBNO1, ESRRG, DPP9, HAPLN1, ZNF281, TRPS1, ZBTB37, SNX18

Score weaker than -0.2, or not scored (83):
KCNK10, ANKRD44, LNPEP, SATB2, INO80D, DCP1A, ZC3H12B, AIFM1, PTRH2, RBM7, UBE2W, B4GALT6, MXD4, KCNJ6, SRF, GRIN2A, PROX1, FOXN3, FAT4, FMR1, DOCK3, CREB1, RFX3, ELAVL4, FUT4,
PHACTR3, USP38, PAK3, ADCY5, NR5A2, HIPK3, AGO2, SMURF1, SP9, MGAT4A, BRWD1, MAF, SOX11, NFIB, RYR2, VSTM2A, DUSP6, PPP2CA, PEAK1, ZNRF3, AMER2, ATL2, GJC3, DICER1, JMJD8,
ZNF148, USP37, EIF5A2, CPSF6, ST18, CPEB3, TACC2, TAOK1, JAK2, PDE7A, NEDD9, SNX22, GPC4, ANTXR2, TLE3, PCNX1, LIFR, SHTN1, APC, FNDC3B, ACVR2A, HNRNPR, SOX6, PCDH1, HIC2,
KCNC2, QKI, TMEM110, PPM1A, CPEB4, IST1, AGO4, TSHZ2
